L-phenylalanine biosynthesis in Aquitalea aquatica

Class: Amino-acid biosynthesis. Proteins placed by automatic annotation (unreviewed entries).

Sub-pathway: phenylpyruvate from prephenate
Step 1 of 1: prephenate dehydratase (EC 4.2.1.51); chorismate mutase (EC 5.4.99.5). Genes: pheA (H2Z84_19170, A0A838Y4Y5)
  prephenate + H(+) = 3-phenylpyruvate + CO2 + H2O [RHEA:21648]
  chorismate = prephenate [RHEA:13897]
